Organism: Pantoea cypripedii. Proteins placed by automatic annotation (unreviewed entries).

Sub-pathway: pyridoxal 5'-phosphate from pyridoxal
Step 1 of 1: pyridoxal kinase (EC 2.7.1.35). Genes: pdxY (HA50_08825, A0A1X1EUJ6)
  pyridoxal + ATP = pyridoxal 5'-phosphate + ADP + H(+) [RHEA:10224]

Sub-pathway: pyridoxal 5'-phosphate from pyridoxine 5'-phosphate
Step 1 of 1: pyridoxal 5'-phosphate synthase (EC 1.4.3.5). Genes: pdxH (HA50_08815, A0A1X1EU72)
  pyridoxine 5'-phosphate + O2 = pyridoxal 5'-phosphate + H2O2 [RHEA:15149]
  pyridoxamine 5'-phosphate + O2 + H2O = pyridoxal 5'-phosphate + H2O2 + NH4(+) [RHEA:15817]

Pathway: pyridoxal 5'-phosphate salvage (cofactor metabolism) in Pantoea cypripedii.
